Organism: Yersinia enterocolitica. Proteins placed by automatic annotation (unreviewed entries).

Sub-pathway: IMP from inosine
Step 1 of 1: inosine kinase (EC 2.7.1.73). Genes: gsk (Q79CA0)
  guanosine + ATP = GMP + ADP + H(+) [RHEA:27710]
  inosine + ATP = IMP + ADP + H(+) [RHEA:21140]

Pathway: IMP biosynthesis via salvage pathway (purine metabolism) in Yersinia enterocolitica.
